A KEGG organism pathway
Organism: Hymenobacter qilianensis (Prokaryotes > Bacteria > Bacteroidota > Hymenobacter)
The steps and any description are KEGG's general ones. This genome's genes are matched to them by orthology.

[Reaction sequence 1 (genes listed for only part of it)]
Step 1: Phosphoenolpyruvate => (2R)-O-Phospho-3-sulfolactate. (2R)-O-Phospho-3-sulfolactate <=> Sulfite + Phosphoenolpyruvate (R07476, EC 4.4.1.19). Catalysed by phosphosulfolactate synthase: H9L05_09945.
Step 2: (2R)-O-Phospho-3-sulfolactate => (2R)-3-Sulfolactate. (2R)-O-Phospho-3-sulfolactate + H2O <=> (2R)-3-Sulfolactate + Orthophosphate (R05789, EC 3.1.3.71). Catalysed by 2-phosphosulfolactate phosphatase: H9L05_11980.
Step 3: (2R)-3-Sulfolactate => 3-Sulfopyruvate. (2R)-3-Sulfolactate + NAD+ <=> 3-Sulfopyruvate + NADH + H+ (R07136, EC 1.1.1.37). Catalysed by malate dehydrogenase: mdh (H9L05_02200).
Step 4: 3-Sulfopyruvate => Sulfoacetaldehyde. Reaction R05774. No gene is listed for this step.
Step 5: Sulfoacetaldehyde => Coenzyme M. Reaction R09153. No gene is listed for this step.

[Further reactions]
  2-Phospho-D-glycerate <=> Phosphoenolpyruvate. 2-Phospho-D-glycerate <=> Phosphoenolpyruvate + H2O (R00658, EC 4.2.1.11). Catalysed by enolase 1/2/3: eno (H9L05_10430).
  Oxaloacetate => (S)-Malate. (S)-Malate + NAD+ <=> Oxaloacetate + NADH + H+ (R00342, EC 1.1.1.37). Catalysed by malate dehydrogenase: mdh.
  Acetate <=> Acetyl-CoA. ATP + Acetate + CoA <=> AMP + Diphosphate + Acetyl-CoA (R00235, EC 6.2.1.1). Catalysed by acetyl-CoA synthetase: acs (H9L05_18580).
  Glycerone phosphate <=> D-Fructose 1,6-bisphosphate. D-Fructose 1,6-bisphosphate <=> Glycerone phosphate + D-Glyceraldehyde 3-phosphate (R01068, EC 4.1.2.13). Catalysed by fructose-bisphosphate aldolase, class I: H9L05_11280.
  D-Fructose 1,6-bisphosphate => D-Fructose 6-phosphate. D-Fructose 1,6-bisphosphate + H2O <=> D-Fructose 6-phosphate + Orthophosphate (R00762, EC 3.1.3.11). Catalysed by fructose-1,6-bisphosphatase I: fbp (H9L05_18960).
  D-Fructose 6-phosphate => D-Fructose 1,6-bisphosphate. ATP + D-Fructose 6-phosphate <=> ADP + D-Fructose 1,6-bisphosphate (R00756, EC 2.7.1.11). Catalysed by 6-phosphofructokinase 1: pfkA (H9L05_14575).
  3-Phospho-D-glycerate => 3-Phosphonooxypyruvate. 3-Phospho-D-glycerate + NAD+ <=> 3-Phosphonooxypyruvate + NADH + H+ (R01513, EC 1.1.1.95). Catalysed by D-3-phosphoglycerate dehydrogenase / 2-oxoglutarate reductase: serA (H9L05_12515), H9L05_19335.
  2-Phospho-D-glycerate <=> 3-Phospho-D-glycerate (R01518, EC 5.4.2.12). Catalysed by 2,3-bisphosphoglycerate-independent phosphoglycerate mutase: H9L05_06465.
  Pyruvate => Phosphoenolpyruvate. ATP + Pyruvate + H2O <=> AMP + Phosphoenolpyruvate + Orthophosphate (R00199, EC 2.7.9.2). Catalysed by pyruvate, water dikinase: ppsA (H9L05_16765).
  Formaldehyde => Formate. Formaldehyde + NAD+ + H2O <=> Formate + NADH + H+ (R00604, EC 1.2.1.46). Catalysed by glutathione-independent formaldehyde dehydrogenase: fdhA (H9L05_18160).

This pathway is Methane metabolism - Hymenobacter qilianensis.
KEGG pathway hqi00680
Class: Metabolism > Energy metabolism
